A KEGG organism pathway
Organism: Clupea harengus (Atlantic herring) (Eukaryotes > Animals > Fishes > other Teleostei)
The steps and any description are KEGG's general ones. This genome's genes are matched to them by orthology.

Reaction sequence 1
Step 1: Tetrahydrofolate <=> 5,10-Methylenetetrahydrofolate. 5,10-Methylenetetrahydrofolate + Glycine + H2O <=> Tetrahydrofolate + L-Serine (R00945, EC 2.1.2.1). Catalysed by glycine hydroxymethyltransferase: shmt2 (105912275), shmt1 (122129267).
Step 2: 5,10-Methylenetetrahydrofolate <=> 5,10-Methenyltetrahydrofolate. 5,10-Methylenetetrahydrofolate + NADP+ <=> 5,10-Methenyltetrahydrofolate + NADPH (R01220, EC 1.5.1.5). Catalysed by methylenetetrahydrofolate dehydrogenase (NADP+) / methenyltetrahydrofolate cyclohydrolase / formyltetrahydrofolate synthetase: mthfd1a (105897087), mthfd1b (105908326). Alternatively: 5,10-Methylenetetrahydrofolate + NAD+ <=> 5,10-Methenyltetrahydrofolate + NADH (R01218, EC 1.5.1.15). Catalysed by methylenetetrahydrofolate dehydrogenase(NAD+) / 5,10-methenyltetrahydrofolate cyclohydrolase: mthfd2l (105894411), mthfd2 (105905078).
Step 3: 5,10-Methenyltetrahydrofolate <=> 10-Formyltetrahydrofolate. 5,10-Methenyltetrahydrofolate + H2O <=> 10-Formyltetrahydrofolate + H+ (R01655, EC 3.5.4.9). Catalysed by methylenetetrahydrofolate dehydrogenase (NADP+) / methenyltetrahydrofolate cyclohydrolase / formyltetrahydrofolate synthetase: mthfd1a, mthfd1b; methylenetetrahydrofolate dehydrogenase(NAD+) / 5,10-methenyltetrahydrofolate cyclohydrolase: mthfd2l, mthfd2.
Step 4: 10-Formyltetrahydrofolate <=> Tetrahydrofolate. Tetrahydrofolate + Formate + ATP <=> ADP + Orthophosphate + 10-Formyltetrahydrofolate (R00943, EC 6.3.4.3). Catalysed by methylenetetrahydrofolate dehydrogenase (NADP+) / methenyltetrahydrofolate cyclohydrolase / formyltetrahydrofolate synthetase: mthfd1a, mthfd1b; monofunctional C1-tetrahydrofolate synthase, mitochondrial: mthfd1l (105909492).

Reaction sequence 2
Step 1: Choline => Betaine aldehyde. Choline + Acceptor <=> Betaine aldehyde + Reduced acceptor (R01025, EC 1.1.99.1). Catalysed by choline dehydrogenase: chdh (105899020).
Step 2: Betaine aldehyde => Betaine. Betaine aldehyde + NAD+ + H2O <=> Betaine + NADH + 2 H+ (R02565, EC 1.2.1.8). Catalysed by aldehyde dehydrogenase family 7 member A1: aldh7a1 (105889830). Alternatively: Betaine aldehyde + NADP+ + H2O <=> Betaine + NADPH + 2 H+ (R02566, EC 1.2.1.8). Catalysed by aldehyde dehydrogenase family 7 member A1: aldh7a1.

Reaction sequence 3
Step 1: L-Serine + L-Homocysteine => L-Cystathionine. L-Serine + L-Homocysteine <=> L-Cystathionine + H2O (R01290, EC 4.2.1.22). Catalysed by cystathionine beta-synthase: 105908670.
Step 2: L-Cystathionine => L-Cysteine. L-Cystathionine + H2O <=> L-Cysteine + Ammonia + 2-Oxobutanoate (R01001, EC 4.4.1.1). Catalysed by cystathionine gamma-lyase: cth (122132090).

Reaction sequence 4 (genes listed for only part of it)
Step 1: Betaine => N,N-Dimethylglycine. Betaine + L-Homocysteine <=> N,N-Dimethylglycine + L-Methionine (R02821, EC 2.1.1.5). Catalysed by betaine-homocysteine S-methyltransferase: 105910603.
Step 2: N,N-Dimethylglycine => Sarcosine. Reaction R01565. No gene is listed for this step.
Step 3: Sarcosine => Glycine. Sarcosine + Tetrahydrofolate + Electron-transferring flavoprotein <=> Glycine + 5,10-Methylenetetrahydrofolate + Reduced electron-transferring flavoprotein (R00611, EC 1.5.8.3). Catalysed by sarcosine dehydrogenase: sardh (105906040).

Further reactions
  S-Adenosyl-L-homocysteine => L-Homocysteine. S-Adenosyl-L-homocysteine + H2O <=> Adenosine + L-Homocysteine (R00192, EC 3.13.2.1). Catalysed by adenosylhomocysteinase: 105888488, ahcyl2b (105890591), ahcyl1 (105897355), ahcy (105897893).
  5-Methyltetrahydrofolate <=> Tetrahydrofolate. 5-Methyltetrahydrofolate + L-Homocysteine <=> Tetrahydrofolate + L-Methionine (R00946, EC 2.1.1.13). Catalysed by 5-methyltetrahydrofolate--homocysteine methyltransferase: mtr (105888883).
  Tetrahydrofolate <=> 5,10-Methylenetetrahydrofolate. [Protein]-S8-aminomethyldihydrolipoyllysine + Tetrahydrofolate <=> Dihydrolipoylprotein + 5,10-Methylenetetrahydrofolate + Ammonia (R04125, EC 2.1.2.10). Catalysed by glycine cleavage system T protein (aminomethyltransferase): amt (105894272).
  5,10-Methylenetetrahydrofolate => 5-Methyltetrahydrofolate. 5-Methyltetrahydrofolate + NADP+ <=> 5,10-Methylenetetrahydrofolate + NADPH + H+ (R01224, EC 1.5.1.53). Catalysed by methylenetetrahydrofolate reductase (NADPH): mthfr (122131825).
  5,10-Methylenetetrahydrofolate <=> Dihydrofolate. dUMP + 5,10-Methylenetetrahydrofolate <=> Dihydrofolate + dTMP (R02101, EC 2.1.1.45). Catalysed by thymidylate synthase: tyms (105890813).
  5,10-Methenyltetrahydrofolate => Folinic acid. Folinic acid <=> 5,10-Methenyltetrahydrofolate + H2O (R02300, EC 2.1.2.10). Catalysed by glycine cleavage system T protein (aminomethyltransferase): amt.
  Folinic acid => 5,10-Methenyltetrahydrofolate. ATP + Folinic acid + H+ <=> ADP + Orthophosphate + 5,10-Methenyltetrahydrofolate (R02301, EC 6.3.3.2). Catalysed by 5-formyltetrahydrofolate cyclo-ligase: mthfs (105891107).
  5,10-Methenyltetrahydrofolate <=> 5-Formiminotetrahydrofolate. 5-Formiminotetrahydrofolate + H+ <=> 5,10-Methenyltetrahydrofolate + Ammonia (R02302, EC 4.3.1.4). Catalysed by glutamate formiminotransferase / formiminotetrahydrofolate cyclodeaminase: ftcd (105901783).
  5-Formiminotetrahydrofolate <=> Tetrahydrofolate. 5-Formiminotetrahydrofolate + L-Glutamate <=> Tetrahydrofolate + N-Formimino-L-glutamate (R02287, EC 2.1.2.5). Catalysed by glutamate formiminotransferase / formiminotetrahydrofolate cyclodeaminase: ftcd.
  5,10-Methenyltetrahydrofolate => Tetrahydrofolate. 5'-Phosphoribosylglycinamide + 5,10-Methenyltetrahydrofolate + H2O <=> 5'-Phosphoribosyl-N-formylglycinamide + Tetrahydrofolate (R04326, EC 2.1.2.2). Catalysed by phosphoribosylamine--glycine ligase / phosphoribosylglycinamide formyltransferase / phosphoribosylformylglycinamidine cyclo-ligase: gart (105889596).
  Folinic acid => Tetrahydrofolate. Folinic acid + L-Glutamate <=> Tetrahydrofolate + N-Formyl-L-glutamate (R03189, EC 2.1.2.5). Catalysed by glutamate formiminotransferase / formiminotetrahydrofolate cyclodeaminase: ftcd.
  10-Formyltetrahydrofolate => Tetrahydrofolate. 10-Formyltetrahydrofolate + NADP+ + H2O <=> Tetrahydrofolate + CO2 + NADPH + H+ (R00941, EC 1.5.1.6). Catalysed by formyltetrahydrofolate dehydrogenase: aldh1l2 (105896739), aldh1l1 (105901876).
  10-Formyltetrahydrofolate <=> Tetrahydrofolate. 10-Formyltetrahydrofolate + 5'-Phosphoribosylglycinamide <=> Tetrahydrofolate + 5'-Phosphoribosyl-N-formylglycinamide (R04325, EC 2.1.2.2). Catalysed by phosphoribosylamine--glycine ligase / phosphoribosylglycinamide formyltransferase / phosphoribosylformylglycinamidine cyclo-ligase: gart.
  10-Formyltetrahydrofolate <=> Tetrahydrofolate. 10-Formyltetrahydrofolate + 1-(5'-Phosphoribosyl)-5-amino-4-imidazolecarboxamide <=> Tetrahydrofolate + 1-(5'-Phosphoribosyl)-5-formamido-4-imidazolecarboxamide (R04560, EC 2.1.2.3). Catalysed by phosphoribosylaminoimidazolecarboxamide formyltransferase / IMP cyclohydrolase: atic (105911871).
  Glycine + S-Adenosyl-L-methionine => Sarcosine + S-Adenosyl-L-homocysteine. S-Adenosyl-L-methionine + Glycine <=> S-Adenosyl-L-homocysteine + Sarcosine (R00367, EC 2.1.1.20). Catalysed by glycine N-methyltransferase: gnmt (105888545).
  L-Homocysteine => L-Methionine. S-Methyl-L-methionine + L-Homocysteine <=> 2 L-Methionine (R11063, EC 2.1.1.10). Catalysed by homocysteine S-methyltransferase: zgc:172121 (122131892).

Other genes on the map
  gldc (105907561): glycine cleavage system P protein (glycine dehydrogenase) [K00281; EC 1.4.4.2]
  dld (105896043): dihydrolipoyl dehydrogenase, mitochondrial [K00382; EC 1.8.1.4]
  105912765: dihydrolipoyl dehydrogenase, mitochondrial-like [K00382; EC 1.8.1.4]
  gcshb (105891128): glycine cleavage system H protein [K02437]
  gcsha (105912338): glycine cleavage system H protein [K02437]

The pathway described above: One carbon pool by folate - Clupea harengus (Atlantic herring)
KEGG pathway char00670
Class: Metabolism > Metabolism of cofactors and vitamins

Modules complete in this genome
  C1-unit interconversion, eukaryotes (M00141)
  Cysteine biosynthesis, homocysteine + serine => cysteine (M00338)
  Betaine biosynthesis, choline => betaine (M00555)
  Glycine cleavage system (M00621)
